L-arginine biosynthesis in Zunongwangia mangrovi

Class: Amino-acid biosynthesis. Proteins placed by automatic annotation (unreviewed entries).

Sub-pathway: N(2)-acetyl-L-ornithine from L-glutamate
Step 2 of 4: acetylglutamate kinase (EC 2.7.2.8). Genes: argB (SAMN04487907_103300, A0A1I1I4Y1)
  N-acetyl-L-glutamate + ATP = N-acetyl-L-glutamyl 5-phosphate + ADP [RHEA:14629]
Step 3 of 4: N-acetyl-gamma-glutamyl-phosphate reductase (EC 1.2.1.38). Genes: argC (SAMN04487907_103296, A0A1I1I5U4)
  N-acetyl-L-glutamate 5-semialdehyde + phosphate + NADP(+) = N-acetyl-L-glutamyl 5-phosphate + NADPH + H(+) [RHEA:21588]

Sub-pathway: carbamoyl phosphate from bicarbonate
Step 1 of 1: carbamoyl-phosphate synthase (glutamine-hydrolyzing) (EC 6.3.5.5). Genes: carA (SAMN04487907_105153, A0A1I1JYX7)
  hydrogencarbonate + L-glutamine + 2 ATP + H2O = carbamoyl phosphate + L-glutamate + 2 ADP + phosphate + 2 H(+) [RHEA:18633]
  L-glutamine + H2O = L-glutamate + NH4(+) [RHEA:15889]

Sub-pathway: L-arginine from L-ornithine and carbamoyl phosphate
Step 3 of 3: argininosuccinate lyase (EC 4.3.2.1). Genes: argH (SAMN04487907_103302, A0A1I1I541)
  2-(N(omega)-L-arginino)succinate = fumarate + L-arginine [RHEA:24020]

Not placed at a step:
Member: N-succinylornithine carbamoyltransferase (EC 2.1.3.11). Genes: argF' (SAMN04487907_103299, A0A1I1I5I2)
  N(2)-succinyl-L-ornithine + carbamoyl phosphate = N(2)-succinyl-L-citrulline + phosphate + H(+) [RHEA:25884]
Other members. Genes: SAMN04487907_103295 (A0A1I1I565)
